Organism: Lutibacter oceani. Proteins placed by automatic annotation (unreviewed entries).

Sub-pathway: D-glyceraldehyde 3-phosphate and glycerone phosphate from D-glucose
Step 2 of 4: glucose-6-phosphate isomerase (EC 5.3.1.9). Genes: pgi (BX611_0801, A0A3D9RU71)
  alpha-D-glucose 6-phosphate = beta-D-fructose 6-phosphate [RHEA:11816]
Step 3 of 4: 6-phosphofructokinase (EC 2.7.1.11). Genes: pfkA (BX611_2923, A0A3D9RJI3), pfkA (BX611_1829, A0A3D9RQR6)
  beta-D-fructose 6-phosphate + ATP = beta-D-fructose 1,6-bisphosphate + ADP + H(+) [RHEA:16109]
Step 4 of 4: fructose-bisphosphate aldolase (EC 4.1.2.13). Genes: BX611_0250 (A0A3D9RSN9)
  beta-D-fructose 1,6-bisphosphate = D-glyceraldehyde 3-phosphate + dihydroxyacetone phosphate [RHEA:14729]

Sub-pathway: D-glyceraldehyde 3-phosphate from glycerone phosphate
Step 1 of 1: triose-phosphate isomerase (EC 5.3.1.1). Genes: tpiA (BX611_1976, A0A3D9RS43)
  D-glyceraldehyde 3-phosphate = dihydroxyacetone phosphate [RHEA:18585]

Sub-pathway: pyruvate from D-glyceraldehyde 3-phosphate
Step 2 of 5: phosphoglycerate kinase (EC 2.7.2.3). Genes: pgk (BX611_0903, A0A3D9RUG4)
  (2R)-3-phosphoglycerate + ATP = (2R)-3-phospho-glyceroyl phosphate + ADP [RHEA:14801]
Step 3 of 5: phosphoglycerate mutase (2,3-diphosphoglycerate-dependent) (EC 5.4.2.11); phosphoglycerate mutase (2,3-diphosphoglycerate-independent) (EC 5.4.2.12). Genes: gpmI (BX611_2475, A0A3D9RLP5)
  (2R)-2-phosphoglycerate = (2R)-3-phosphoglycerate [RHEA:15901]
Step 4 of 5: phosphopyruvate hydratase (EC 4.2.1.11). Genes: eno (BX611_2039, A0A3D9RKV6)
  (2R)-2-phosphoglycerate = phosphoenolpyruvate + H2O [RHEA:10164]
Step 5 of 5: pyruvate kinase (EC 2.7.1.40). Genes: BX611_1104 (A0A3D9RVC0)
  pyruvate + ATP = phosphoenolpyruvate + ADP + H(+) [RHEA:18157]

Not placed at a step:
Other members. Genes: BX611_3002 (A0A3D9RR18)

Pathway: glycolysis (carbohydrate degradation) in Lutibacter oceani.
